2-deoxy-D-ribose 1-phosphate degradation in Nonomuraea diastatica

Class: Carbohydrate degradation. Proteins placed by automatic annotation (unreviewed entries).

Sub-pathway: D-glyceraldehyde 3-phosphate and acetaldehyde from 2-deoxy-alpha-D-ribose 1-phosphate
Step 2 of 2: deoxyribose-phosphate aldolase (EC 4.1.2.4). Genes: deoC (E1294_10895, A0A4R4WXX6)
  2-deoxy-D-ribose 5-phosphate = D-glyceraldehyde 3-phosphate + acetaldehyde [RHEA:12821]
